KDR
Organism: Sus scrofa

Ligands in cell-cell communication lists:
BSG: listed by ConnectomeDB2025; inferred from the human pair; PMID 25825981
COL18A1: listed by ConnectomeDB2025; inferred from the human pair; PMID 12029087
DCN (Decorin): listed by ConnectomeDB2025; inferred from the human pair; PMID 21659473
GREM1: listed by ConnectomeDB2025; inferred from the human pair; PMID 20660291, 25810250, 27174917, 27894090
PTN (Pleiotrophin): listed by ConnectomeDB2025; inferred from the human pair; PMID 32681389
SCUBE2: listed by ConnectomeDB2025; inferred from the human pair; PMID 27834687
TIMP3: listed by ConnectomeDB2025; inferred from the human pair; PMID 12652295
VEGFA (Vascular endothelial growth factor A): listed by ConnectomeDB2025; inferred from the human pair; PMID 15637071, 27834687, 8621427
VEGFC: listed by ConnectomeDB2025; inferred from the human pair; PMID 11332691, 8617204
VEGFD: listed by ConnectomeDB2025; inferred from the human pair; PMID 9435229